Organism: Vombatus ursinus. Proteins placed by automatic annotation (unreviewed entries).

Sub-pathway: (S)-3-hydroxy-3-methylglutaryl-CoA from 3-isovaleryl-CoA
Step 1 of 3: isovaleryl-CoA dehydrogenase (EC 1.3.8.4); short-chain acyl-CoA dehydrogenase (EC 1.3.8.1). Genes: IVD (A0A4X2KMD8)
  3-methylbutanoyl-CoA + oxidized [electron-transfer flavoprotein] + H(+) = 3-methylbut-2-enoyl-CoA + reduced [electron-transfer flavoprotein] [RHEA:12276]
  hexanoyl-CoA + oxidized [electron-transfer flavoprotein] + H(+) = (2E)-hexenoyl-CoA + reduced [electron-transfer flavoprotein] [RHEA:43464]
  butanoyl-CoA + oxidized [electron-transfer flavoprotein] + H(+) = (2E)-butenoyl-CoA + reduced [electron-transfer flavoprotein] [RHEA:24004]
  pentanoyl-CoA + oxidized [electron-transfer flavoprotein] + H(+) = (2E)-pentenoyl-CoA + reduced [electron-transfer flavoprotein] [RHEA:43456]
Step 2 of 3: methylcrotonoyl-CoA carboxylase (EC 6.4.1.4). Genes: MCCC2 (A0A4X2LQZ5)
  3-methylbut-2-enoyl-CoA + hydrogencarbonate + ATP = 3-methyl-(2E)-glutaconyl-CoA + ADP + phosphate + H(+) [RHEA:13589]

Pathway: L-leucine degradation (amino-acid degradation) in Vombatus ursinus.
